Pimeloyl-CoA biosynthesis in Leptospirillum ferrodiazotrophum

Class: Metabolic intermediate metabolism. Proteins placed by automatic annotation (unreviewed entries).

Sub-pathway: pimeloyl-CoA from pimelate
Step 1 of 1: 6-carboxyhexanoate--CoA ligase (EC 6.2.1.14). Genes: UBAL3_80420041 (C6HWB3)
  heptanedioate + ATP + CoA = 6-carboxyhexanoyl-CoA + AMP + diphosphate [RHEA:14781]
